PpGpp biosynthesis in Arthrobacter alpinus

Class: Purine metabolism. Proteins placed by automatic annotation (unreviewed entries).

Sub-pathway: ppGpp from GTP
Step 1 of 2: GTP diphosphokinase (EC 2.7.6.5). Genes: AOC05_07645 (A0A0M3UH95)
  GTP + ATP = guanosine 3'-diphosphate 5'-triphosphate + AMP [RHEA:22088]
